XMP biosynthesis via de novo pathway in endosymbiont of Ridgeia piscesae

Class: Purine metabolism. Proteins placed by automatic annotation (unreviewed entries).

Sub-pathway: XMP from IMP
Step 1 of 1: IMP dehydrogenase (EC 1.1.1.205). Genes: guaB (Ga0074115_10648, A0A0T5YTK6)
  IMP + NAD(+) + H2O = XMP + NADH + H(+) [RHEA:11708]
